MapMan bin: RNA processing > RNA surveillance > exosome complex > associated co-factor activities > regulatory cofactor (RST1)
Species: Lonicera japonica
Database: MapMan bin assignment (PLAZA 5.0)
Identifier: 16.4.1.2.7
Parent bin: RNA processing > RNA surveillance > exosome complex > associated co-factor activities

Genes assigned to this bin (1):
- Lju41A39G70
